LPS lipid A biosynthesis in Fibrella aestuarina BUZ 2

Class: Bacterial outer membrane biogenesis. Proteins placed by automatic annotation (unreviewed entries).

Member: UDP-3-O-(3-hydroxymyristoyl)glucosamine N-acyltransferase (EC 2.3.1.191). Genes: lpxD (FAES_3875, I0KCM8)
  a UDP-3-O-[(3R)-3-hydroxyacyl]-alpha-D-glucosamine + a (3R)-hydroxyacyl-[ACP] = a UDP-2-N,3-O-bis[(3R)-3-hydroxyacyl]-alpha-D-glucosamine + holo-[ACP] + H(+) [RHEA:53836]
